Organism: Secale cereale
Source: MapMan bin assignment (PLAZA 5.0)

Genes assigned to this bin (2):
- GWHGASIY010797
- GWHGASIY010800

MapMan bin: Protein modification > lipidation > glycophosphatidylinositol (GPI) anchor addition > GPI pre-assembly > mannosyltransferase-II (PIG-V)
Identifier: 18.3.4.1.4
Parent bin: Protein modification > lipidation > glycophosphatidylinositol (GPI) anchor addition > GPI pre-assembly
